83262.18 (emmamglass/ProbioticsAndWomensHealth): Biotin metabolism
Organism: Mycobacteroides immunogenum
7 reactions and 9 genes.
The model file names no subsystems; reactions are grouped by the subsystem or pathway that their identifiers have in BiGG, VMH, KEGG or MetaCyc, so a group may be only a fragment of its pathway.
Gene identifiers with a prefix, such as miz:BAB75_20600, appear to be sequence matches in KEGG and can belong to other species.

reaction | equation | compartment | EC | gene rule | PMID
rxn00792_c: Biotin:CoA ligase (AMP-forming) | BIOT + ATP → Biotinyl-5-AMP + PPi | cytosol | 6.2.1.11, 6.3.4.10, 6.3.4.11 | miz:BAB75_20600 | -
rxn06864_c: Biotinyl-5'-AMP:apo-[carboxylase] ligase (AMP-forming) | Apo-[carboxylase] + Biotinyl-5-AMP ⇌ AMP + 2 H+ + Holo-[carboxylase] | cytosol | 6.3.4.10, 6.3.4.11, 6.3.4.15 | miz:BAB75_20600 | -
rxn16385_c: S-Adenosyl-L-Methionine:Malonyl-Coa O-Methyltransferase | S-Adenosyl-L-methionine + Malonyl-CoA ⇌ Malonyl-CoA methyl ester + S-Adenosyl-homocysteine | cytosol | 2.1.1.197 | aym:YM304_13540 or xsa:SB85_02240 | -
rxn16573_c: Pimelyl-[Acyl-Carrier Protein] Methyl Ester Hydrolase | O-[S-(6-methoxycarbonylhexanoyl)pantetheine-4'-phosphoryl]-L-serine(1-) residue + H2O ⇌ 7-Hydroxy-7-oxoheptanoyl-[acyl-carrier protein] + Methanol | cytosol | 3.1.1.85 | mad:HP15_3294 or frc:KX01_1305 | -
rxn02297_c: 6-Carboxyhexanoyl-Coa:L-Alanine C-Carboxyhexanoyltransferase (Decarboxylating) | L-Alanine + H+ + Pimeloyl-CoA ⇌ 8-Amino-7-oxononanoate + CoA + CO2 | cytosol | 2.3.1.47 | miz:BAB75_14560 | -
rxn27779_c: 7,8-diaminonanoate transaminase | S-Adenosyl-L-methionine + 8-Amino-7-oxononanoate ⇌ S-Adenosyl-4-methylthio-2-oxobutanoate + 7-8-Diaminononanoate | cytosol | 2.6.1.62 | miz:BAB75_14565 | -
rxn27785_c: 7,8-Diaminononanoate:carbon-dioxide cyclo-ligase | 7-8-Diaminononanoate + ATP + CO2 → Dethiobiotin + ADP + Phosphate + 3 H+ | cytosol | 6.3.3.3 | miz:BAB75_14555 or sgl:SG1466 | -

Genes: miz:BAB75_20600, aym:YM304_13540, xsa:SB85_02240, mad:HP15_3294, frc:KX01_1305, miz:BAB75_14555, sgl:SG1466, miz:BAB75_14560, miz:BAB75_14565